Triacylglycerol biosynthesis in Kribbella antibiotica

Class: Glycerolipid metabolism. Proteins placed by automatic annotation (unreviewed entries).

Member: diacylglycerol O-acyltransferase (EC 2.3.1.20). Genes: E1263_19415 (A0A4R4ZJR5), E1263_01810 (A0A4V2YQR2)
  an acyl-CoA + a 1,2-diacyl-sn-glycerol = a triacyl-sn-glycerol + CoA [RHEA:10868]
